Organism: Secale cereale
Source: MapMan bin assignment (PLAZA 5.0)

N-degron pathways (48):
GWHGASIY003642 GWHGASIY039905 GWHGASIY013985 GWHGASIY008175 GWHGASIY038290 GWHGASIY005515 GWHGASIY019613 GWHGASIY013416 GWHGASIY004277 GWHGASIY021289 GWHGASIY025893 GWHGASIY003228 GWHGASIY013167 GWHGASIY003735 GWHGASIY038875 GWHGASIY003226 GWHGASIY013377 GWHGASIY031898 GWHGASIY040430 GWHGASIY039465 GWHGASIY032189 GWHGASIY005496 GWHGASIY037415 GWHGASIY029052 GWHGASIY039995
GWHGASIY021246 GWHGASIY001401 GWHGASIY036575 GWHGASIY005580 GWHGASIY032187 GWHGASIY008177 GWHGASIY002016 GWHGASIY013503 GWHGASIY032627 GWHGASIY015807 GWHGASIY024155 GWHGASIY042333 GWHGASIY024154 GWHGASIY002051 GWHGASIY012584 GWHGASIY032531 GWHGASIY003643 GWHGASIY005516 GWHGASIY011777 GWHGASIY032529 GWHGASIY001399 GWHGASIY013381 GWHGASIY024755

Conjugation (698):
GWHGASIY008731, GWHGASIY026617, GWHGASIY042605, GWHGASIY020289, GWHGASIY010053, GWHGASIY041807, GWHGASIY027932, GWHGASIY008143, GWHGASIY021384, GWHGASIY019129, GWHGASIY017003, GWHGASIY014179, GWHGASIY001033, GWHGASIY003860, GWHGASIY028673, GWHGASIY027550, GWHGASIY041446, GWHGASIY026310, GWHGASIY017011, GWHGASIY020930, GWHGASIY020349, GWHGASIY025536, GWHGASIY029932, GWHGASIY021387, GWHGASIY030746,
GWHGASIY027952, GWHGASIY038772, GWHGASIY024218, GWHGASIY002528, GWHGASIY018762, GWHGASIY015771, GWHGASIY023714, GWHGASIY006628, GWHGASIY012761, GWHGASIY013813, GWHGASIY040990, GWHGASIY024310, GWHGASIY019576, GWHGASIY017823, GWHGASIY017081, GWHGASIY012606, GWHGASIY009092, GWHGASIY024749, GWHGASIY040159, GWHGASIY031374, GWHGASIY026311, GWHGASIY028833, GWHGASIY001265, GWHGASIY026837, GWHGASIY026063,
GWHGASIY011868, GWHGASIY042081, GWHGASIY028729, GWHGASIY018925, GWHGASIY041347, GWHGASIY026658, GWHGASIY026243, GWHGASIY025122, GWHGASIY008372, GWHGASIY021289, GWHGASIY032812, GWHGASIY020643, GWHGASIY041100, GWHGASIY001166, GWHGASIY037013, GWHGASIY036232, GWHGASIY020743, GWHGASIY027019, GWHGASIY037415, GWHGASIY037284, GWHGASIY009361, GWHGASIY010324, GWHGASIY013758, GWHGASIY022726, GWHGASIY017831,
GWHGASIY025589, GWHGASIY029387, GWHGASIY041376, GWHGASIY028339, GWHGASIY027376, GWHGASIY039739, GWHGASIY019461, GWHGASIY011317, GWHGASIY003296, GWHGASIY025355, GWHGASIY041800, GWHGASIY039001, GWHGASIY027633, GWHGASIY018088, GWHGASIY030718, GWHGASIY000285, GWHGASIY040458, GWHGASIY033210, GWHGASIY027553, GWHGASIY016282, GWHGASIY007544, GWHGASIY031897, GWHGASIY001651, GWHGASIY007783, GWHGASIY004961,
GWHGASIY043897, GWHGASIY019480, GWHGASIY036230, GWHGASIY004281, GWHGASIY039723, GWHGASIY009013, GWHGASIY002289, GWHGASIY017243, GWHGASIY006736, GWHGASIY012292, GWHGASIY034782, GWHGASIY005064, GWHGASIY039736, GWHGASIY039737, GWHGASIY016113, GWHGASIY021126, GWHGASIY036152, GWHGASIY024532, GWHGASIY039769, GWHGASIY017774, GWHGASIY036503, GWHGASIY014831, GWHGASIY006689, GWHGASIY035334, GWHGASIY011012,
GWHGASIY041177, GWHGASIY014951, GWHGASIY042904, GWHGASIY011071, GWHGASIY003114, GWHGASIY031308, GWHGASIY012596, GWHGASIY025907, GWHGASIY005296, GWHGASIY020431, GWHGASIY003981, GWHGASIY038413, GWHGASIY000913, GWHGASIY026225, GWHGASIY019442, GWHGASIY038050, GWHGASIY001531, GWHGASIY041098, GWHGASIY032706, GWHGASIY042279, GWHGASIY018161, GWHGASIY008955, GWHGASIY008571, GWHGASIY005924, GWHGASIY016909,
GWHGASIY040772, GWHGASIY034930, GWHGASIY038641, GWHGASIY007626, GWHGASIY016593, GWHGASIY006735, GWHGASIY019338, GWHGASIY034779, GWHGASIY031567, GWHGASIY021373, GWHGASIY018870, GWHGASIY039084, GWHGASIY003908, GWHGASIY042277, GWHGASIY020430, GWHGASIY032666, GWHGASIY011266, GWHGASIY038726, GWHGASIY010541, GWHGASIY001447, GWHGASIY039716, GWHGASIY006813, GWHGASIY027935, GWHGASIY026036, GWHGASIY015454,
GWHGASIY030654, GWHGASIY017145, GWHGASIY028779, GWHGASIY019703, GWHGASIY025329, GWHGASIY017135, GWHGASIY035108, GWHGASIY011123, GWHGASIY040241, GWHGASIY037709, GWHGASIY043308, GWHGASIY021419, GWHGASIY015450, GWHGASIY043276, GWHGASIY011778, GWHGASIY031469, GWHGASIY039768, GWHGASIY035442, GWHGASIY014184, GWHGASIY022107, GWHGASIY012910, GWHGASIY013643, GWHGASIY026343, GWHGASIY008961, GWHGASIY001220,
GWHGASIY011821, GWHGASIY015492, GWHGASIY032865, GWHGASIY042530, GWHGASIY037555, GWHGASIY021252, GWHGASIY024810, GWHGASIY020849, GWHGASIY027371, GWHGASIY001450, GWHGASIY016001, GWHGASIY001780, GWHGASIY027937, GWHGASIY019304, GWHGASIY038249, GWHGASIY020784, GWHGASIY032514, GWHGASIY011068, GWHGASIY011155, GWHGASIY012588, GWHGASIY029392, GWHGASIY023515, GWHGASIY014383, GWHGASIY025890, GWHGASIY027592,
GWHGASIY035638, GWHGASIY034515, GWHGASIY006907, GWHGASIY033280, GWHGASIY011069, GWHGASIY002882, GWHGASIY008027, GWHGASIY012727, GWHGASIY025578, GWHGASIY004005, GWHGASIY024915, GWHGASIY043333, GWHGASIY024817, GWHGASIY008046, GWHGASIY031460, GWHGASIY026321, GWHGASIY037677, GWHGASIY009801, GWHGASIY020904, GWHGASIY036144, GWHGASIY032089, GWHGASIY026455, GWHGASIY041327, GWHGASIY008572, GWHGASIY003130,
GWHGASIY041616, GWHGASIY020739, GWHGASIY007295, GWHGASIY041367, GWHGASIY024581, GWHGASIY022198, GWHGASIY000334, GWHGASIY025588, GWHGASIY004959, GWHGASIY039603, GWHGASIY041438, GWHGASIY018644, GWHGASIY034716, GWHGASIY005719, GWHGASIY011066, GWHGASIY009685, GWHGASIY036142, GWHGASIY030179, GWHGASIY001906, GWHGASIY033677, GWHGASIY013102, GWHGASIY011050, GWHGASIY037285, GWHGASIY001565, GWHGASIY001355,
GWHGASIY037698, GWHGASIY039719, GWHGASIY034925, GWHGASIY024567, GWHGASIY029703, GWHGASIY040135, GWHGASIY002494, GWHGASIY009489, GWHGASIY038148, GWHGASIY026195, GWHGASIY033708, GWHGASIY042620, GWHGASIY032436, GWHGASIY027870, GWHGASIY030875, GWHGASIY032008, GWHGASIY035491, GWHGASIY015395, GWHGASIY027620, GWHGASIY043700, GWHGASIY026335, GWHGASIY025648, GWHGASIY026803, GWHGASIY021979, GWHGASIY000472,
GWHGASIY022860, GWHGASIY041373, GWHGASIY007642, GWHGASIY034928, GWHGASIY004771, GWHGASIY020401, GWHGASIY012608, GWHGASIY041099, GWHGASIY018643, GWHGASIY008654, GWHGASIY010273, GWHGASIY008112, GWHGASIY030826, GWHGASIY033138, GWHGASIY015400, GWHGASIY026224, GWHGASIY005587, GWHGASIY027192, GWHGASIY018146, GWHGASIY012377, GWHGASIY023732, GWHGASIY038552, GWHGASIY029028, GWHGASIY042659, GWHGASIY015256,
GWHGASIY040916, GWHGASIY008521, GWHGASIY000588, GWHGASIY038686, GWHGASIY026438, GWHGASIY019573, GWHGASIY001507, GWHGASIY036502, GWHGASIY003179, GWHGASIY014180, GWHGASIY033799, GWHGASIY014181, GWHGASIY025800, GWHGASIY034438, GWHGASIY040153, GWHGASIY011072, GWHGASIY020343, GWHGASIY007476, GWHGASIY010082, GWHGASIY022881, GWHGASIY020842, GWHGASIY015918, GWHGASIY023268, GWHGASIY002957, GWHGASIY031102,
GWHGASIY004871, GWHGASIY009017, GWHGASIY012475, GWHGASIY013887, GWHGASIY018127, GWHGASIY041102, GWHGASIY023945, GWHGASIY029610, GWHGASIY037531, GWHGASIY002119, GWHGASIY014676, GWHGASIY023612, GWHGASIY023508, GWHGASIY002461, GWHGASIY035329, GWHGASIY023710, GWHGASIY002495, GWHGASIY017136, GWHGASIY001181, GWHGASIY008949, GWHGASIY031048, GWHGASIY025476, GWHGASIY026034, GWHGASIY000484, GWHGASIY004932,
GWHGASIY020620, GWHGASIY040242, GWHGASIY002297, GWHGASIY020808, GWHGASIY016079, GWHGASIY028930, GWHGASIY017902, GWHGASIY001318, GWHGASIY005617, GWHGASIY019634, GWHGASIY027631, GWHGASIY040566, GWHGASIY021574, GWHGASIY009117, GWHGASIY021055, GWHGASIY023712, GWHGASIY039822, GWHGASIY023019, GWHGASIY036944, GWHGASIY041480, GWHGASIY010040, GWHGASIY011775, GWHGASIY007422, GWHGASIY034293, GWHGASIY039286,
GWHGASIY010138, GWHGASIY040363, GWHGASIY014183, GWHGASIY027424, GWHGASIY030792, GWHGASIY011714, GWHGASIY006358, GWHGASIY016422, GWHGASIY002530, GWHGASIY041104, GWHGASIY019651, GWHGASIY002393, GWHGASIY026341, GWHGASIY027554, GWHGASIY013737, GWHGASIY032663, GWHGASIY038091, GWHGASIY038534, GWHGASIY034926, GWHGASIY023604, GWHGASIY030180, GWHGASIY006357, GWHGASIY013703, GWHGASIY014813, GWHGASIY039770,
GWHGASIY005166, GWHGASIY007637, GWHGASIY010275, GWHGASIY021548, GWHGASIY030791, GWHGASIY000027, GWHGASIY011975, GWHGASIY031019, GWHGASIY024746, GWHGASIY028035, GWHGASIY024085, GWHGASIY012794, GWHGASIY004461, GWHGASIY038255, GWHGASIY021573, GWHGASIY033229, GWHGASIY037532, GWHGASIY015476, GWHGASIY021292, GWHGASIY031277, GWHGASIY012778, GWHGASIY015050, GWHGASIY027933, GWHGASIY009339, GWHGASIY024709,
GWHGASIY005817, GWHGASIY000245, GWHGASIY002639, GWHGASIY014779, GWHGASIY033150, GWHGASIY002638, GWHGASIY037426, GWHGASIY026651, GWHGASIY009496, GWHGASIY029709, GWHGASIY023735, GWHGASIY039718, GWHGASIY033064, GWHGASIY028724, GWHGASIY036224, GWHGASIY002046, GWHGASIY024764, GWHGASIY039099, GWHGASIY006178, GWHGASIY017763, GWHGASIY011554, GWHGASIY023031, GWHGASIY023952, GWHGASIY006792, GWHGASIY011649,
GWHGASIY041378, GWHGASIY001677, GWHGASIY002591, GWHGASIY027418, GWHGASIY011156, GWHGASIY030707, GWHGASIY010122, GWHGASIY000199, GWHGASIY011986, GWHGASIY002011, GWHGASIY021587, GWHGASIY015679, GWHGASIY035107, GWHGASIY034929, GWHGASIY005072, GWHGASIY023942, GWHGASIY018630, GWHGASIY029011, GWHGASIY025904, GWHGASIY043150, GWHGASIY041107, GWHGASIY022994, GWHGASIY033418, GWHGASIY016000, GWHGASIY019233,
GWHGASIY000624, GWHGASIY015631, GWHGASIY013278, GWHGASIY043898, GWHGASIY030017, GWHGASIY005679, GWHGASIY017450, GWHGASIY039729, GWHGASIY034294, GWHGASIY009099, GWHGASIY023611, GWHGASIY032409, GWHGASIY018187, GWHGASIY034924, GWHGASIY035110, GWHGASIY020912, GWHGASIY003775, GWHGASIY016949, GWHGASIY006950, GWHGASIY002016, GWHGASIY013955, GWHGASIY003852, GWHGASIY032678, GWHGASIY011906, GWHGASIY038559,
GWHGASIY006031, GWHGASIY025790, GWHGASIY030630, GWHGASIY013814, GWHGASIY016713, GWHGASIY030816, GWHGASIY008733, GWHGASIY001093, GWHGASIY025472, GWHGASIY032964, GWHGASIY036559, GWHGASIY025059, GWHGASIY001389, GWHGASIY006802, GWHGASIY038041, GWHGASIY028574, GWHGASIY021147, GWHGASIY031756, GWHGASIY002525, GWHGASIY014182, GWHGASIY003922, GWHGASIY013829, GWHGASIY016336, GWHGASIY042510, GWHGASIY004066,
GWHGASIY036458, GWHGASIY020003, GWHGASIY010126, GWHGASIY037250, GWHGASIY023542, GWHGASIY003088, GWHGASIY018376, GWHGASIY040785, GWHGASIY034660, GWHGASIY017524, GWHGASIY037288, GWHGASIY026646, GWHGASIY031145, GWHGASIY032535, GWHGASIY011905, GWHGASIY035486, GWHGASIY035111, GWHGASIY036143, GWHGASIY037281, GWHGASIY036941, GWHGASIY024424, GWHGASIY033688, GWHGASIY002476, GWHGASIY032544, GWHGASIY011500,
GWHGASIY018637, GWHGASIY042739, GWHGASIY018056, GWHGASIY021466, GWHGASIY037282, GWHGASIY023709, GWHGASIY012410, GWHGASIY006940, GWHGASIY039241, GWHGASIY014875, GWHGASIY021329, GWHGASIY026742, GWHGASIY028734, GWHGASIY043079, GWHGASIY030189, GWHGASIY013815, GWHGASIY025549, GWHGASIY016791, GWHGASIY021246, GWHGASIY022085, GWHGASIY036329, GWHGASIY014529, GWHGASIY035302, GWHGASIY023601, GWHGASIY019269,
GWHGASIY001424, GWHGASIY001266, GWHGASIY031410, GWHGASIY033800, GWHGASIY017099, GWHGASIY016744, GWHGASIY024128, GWHGASIY038937, GWHGASIY028644, GWHGASIY034722, GWHGASIY003129, GWHGASIY008148, GWHGASIY024131, GWHGASIY015128, GWHGASIY011152, GWHGASIY029034, GWHGASIY039444, GWHGASIY023610, GWHGASIY032526, GWHGASIY010616, GWHGASIY042778, GWHGASIY011029, GWHGASIY023538, GWHGASIY038259, GWHGASIY036231,
GWHGASIY036328, GWHGASIY017721, GWHGASIY035178, GWHGASIY038687, GWHGASIY038795, GWHGASIY026616, GWHGASIY031278, GWHGASIY024748, GWHGASIY023773, GWHGASIY016110, GWHGASIY038322, GWHGASIY032495, GWHGASIY023753, GWHGASIY033321, GWHGASIY011154, GWHGASIY016287, GWHGASIY032692, GWHGASIY023711, GWHGASIY011730, GWHGASIY039226, GWHGASIY038791, GWHGASIY014187, GWHGASIY034114, GWHGASIY027938, GWHGASIY015705,
GWHGASIY003128, GWHGASIY016395, GWHGASIY029726, GWHGASIY029685, GWHGASIY037611, GWHGASIY029401, GWHGASIY002942, GWHGASIY021015, GWHGASIY038505, GWHGASIY007859, GWHGASIY028356, GWHGASIY026007, GWHGASIY039537, GWHGASIY024484, GWHGASIY036586, GWHGASIY032976, GWHGASIY005814, GWHGASIY026446, GWHGASIY022104, GWHGASIY014185, GWHGASIY038147, GWHGASIY018633, GWHGASIY003480, GWHGASIY028143, GWHGASIY035688,
GWHGASIY043512, GWHGASIY024813, GWHGASIY036225, GWHGASIY024498, GWHGASIY002129, GWHGASIY020188, GWHGASIY038786, GWHGASIY010542, GWHGASIY013025, GWHGASIY038875, GWHGASIY016681, GWHGASIY010966, GWHGASIY006829, GWHGASIY043134, GWHGASIY002694, GWHGASIY032963, GWHGASIY007423, GWHGASIY034654, GWHGASIY011916, GWHGASIY009089, GWHGASIY011070, GWHGASIY030627, GWHGASIY012616

Deconjugation (81):
GWHGASIY026515, GWHGASIY008902, GWHGASIY037984, GWHGASIY039315, GWHGASIY001719, GWHGASIY024668, GWHGASIY020058, GWHGASIY029126, GWHGASIY031404, GWHGASIY020302, GWHGASIY020400, GWHGASIY041314, GWHGASIY015853, GWHGASIY026828, GWHGASIY017078, GWHGASIY026838, GWHGASIY002300, GWHGASIY032303, GWHGASIY019611, GWHGASIY030135, GWHGASIY039024, GWHGASIY006750, GWHGASIY008852, GWHGASIY031351, GWHGASIY008287,
GWHGASIY005534, GWHGASIY038485, GWHGASIY039789, GWHGASIY037573, GWHGASIY018265, GWHGASIY014837, GWHGASIY011182, GWHGASIY031136, GWHGASIY009112, GWHGASIY008747, GWHGASIY034280, GWHGASIY035587, GWHGASIY034625, GWHGASIY018802, GWHGASIY001720, GWHGASIY008896, GWHGASIY026513, GWHGASIY031301, GWHGASIY008958, GWHGASIY010168, GWHGASIY007689, GWHGASIY008270, GWHGASIY016121, GWHGASIY002291, GWHGASIY008851,
GWHGASIY020060, GWHGASIY036656, GWHGASIY037242, GWHGASIY008900, GWHGASIY031997, GWHGASIY034345, GWHGASIY035373, GWHGASIY008922, GWHGASIY016950, GWHGASIY037945, GWHGASIY014872, GWHGASIY019040, GWHGASIY024526, GWHGASIY020059, GWHGASIY025147, GWHGASIY009504, GWHGASIY037243, GWHGASIY039493, GWHGASIY030145, GWHGASIY019552, GWHGASIY014105, GWHGASIY002087, GWHGASIY019816, GWHGASIY033808, GWHGASIY039637,
GWHGASIY027029, GWHGASIY037233, GWHGASIY024118, GWHGASIY021277, GWHGASIY024514, GWHGASIY011512

Membrane-associated degradation (55):
GWHGASIY031750, GWHGASIY035911, GWHGASIY037932, GWHGASIY039024, GWHGASIY002277, GWHGASIY009197, GWHGASIY010308, GWHGASIY008349, GWHGASIY002504, GWHGASIY031546, GWHGASIY012990, GWHGASIY028617, GWHGASIY041427, GWHGASIY024310, GWHGASIY001605, GWHGASIY014376, GWHGASIY024508, GWHGASIY004272, GWHGASIY035910, GWHGASIY041436, GWHGASIY039689, GWHGASIY026089, GWHGASIY006950, GWHGASIY026450, GWHGASIY002366,
GWHGASIY038431, GWHGASIY031459, GWHGASIY017324, GWHGASIY002606, GWHGASIY037930, GWHGASIY031393, GWHGASIY008029, GWHGASIY011848, GWHGASIY040330, GWHGASIY009598, GWHGASIY004267, GWHGASIY006907, GWHGASIY029786, GWHGASIY016593, GWHGASIY020664, GWHGASIY020510, GWHGASIY020515, GWHGASIY028211, GWHGASIY002935, GWHGASIY002607, GWHGASIY007548, GWHGASIY002272, GWHGASIY031426, GWHGASIY009404, GWHGASIY012991,
GWHGASIY031749, GWHGASIY025074, GWHGASIY035924, GWHGASIY006940, GWHGASIY026427

26S (85):
GWHGASIY009407, GWHGASIY037958, GWHGASIY021786, GWHGASIY023482, GWHGASIY021293, GWHGASIY040191, GWHGASIY027084, GWHGASIY025093, GWHGASIY043270, GWHGASIY040195, GWHGASIY006150, GWHGASIY038819, GWHGASIY039089, GWHGASIY013674, GWHGASIY028346, GWHGASIY031501, GWHGASIY008224, GWHGASIY010511, GWHGASIY006195, GWHGASIY011326, GWHGASIY010591, GWHGASIY031718, GWHGASIY030125, GWHGASIY009031, GWHGASIY019123,
GWHGASIY039936, GWHGASIY003421, GWHGASIY027210, GWHGASIY042223, GWHGASIY031531, GWHGASIY036836, GWHGASIY010515, GWHGASIY040822, GWHGASIY040615, GWHGASIY011323, GWHGASIY019800, GWHGASIY023520, GWHGASIY015925, GWHGASIY027580, GWHGASIY040188, GWHGASIY037506, GWHGASIY040616, GWHGASIY032058, GWHGASIY001601, GWHGASIY002193, GWHGASIY027527, GWHGASIY038898, GWHGASIY036487, GWHGASIY021559, GWHGASIY024008,
GWHGASIY040623, GWHGASIY004014, GWHGASIY008257, GWHGASIY017223, GWHGASIY013591, GWHGASIY010059, GWHGASIY007850, GWHGASIY001628, GWHGASIY036837, GWHGASIY007350, GWHGASIY023481, GWHGASIY018231, GWHGASIY031379, GWHGASIY018096, GWHGASIY033659, GWHGASIY004796, GWHGASIY008446, GWHGASIY031106, GWHGASIY027061, GWHGASIY037390, GWHGASIY005236, GWHGASIY036343, GWHGASIY030907, GWHGASIY002442, GWHGASIY021912,
GWHGASIY038344, GWHGASIY031090, GWHGASIY036841, GWHGASIY006325, GWHGASIY036159, GWHGASIY021541, GWHGASIY036287, GWHGASIY021910, GWHGASIY014742, GWHGASIY009411

MapMan bin: Protein homeostasis > ubiquitin-proteasome system
Identifier: 19.2
Parent bin: Protein homeostasis
Child terms with annotated genes: Protein homeostasis > ubiquitin-proteasome system > N-degron pathways (48); Protein homeostasis > ubiquitin-proteasome system > ubiquitin-fold protein conjugation (698); Protein homeostasis > ubiquitin-proteasome system > ubiquitin-fold protein deconjugation (81); Protein homeostasis > ubiquitin-proteasome system > membrane-associated protein degradation (55); Protein homeostasis > ubiquitin-proteasome system > 26S proteasome (85)
